ABC transporters - Bisgaardia hudsonensis
KEGG pathway bhud02010
Organism: Bisgaardia hudsonensis (Prokaryotes > Bacteria > other Gammaproteobacteria > Bisgaardia)
Projected from a reference pathway through KEGG orthologs, so not all of it need apply to this organism.
Class: Environmental Information Processing > Membrane transport

The ATP-binding cassette (ABC) transporters form one of the largest known protein families, and are widespread in bacteria, archaea, and eukaryotes. They couple ATP hydrolysis to active transport of a wide variety of substrates such as ions, sugars, lipids, sterols, peptides, proteins, and drugs. The structure of a prokaryotic ABC transporter usually consists of three components; typically two integral membrane proteins each having six transmembrane segments, two peripheral proteins that bind and hydrolyze ATP, and a periplasmic (or lipoprotein) substrate-binding protein. Many of the genes for the three components form operons as in fact observed in many bacterial and archaeal genomes. On the other hand, in a typical eukaryotic ABC transporter, the membrane spanning protein and the ATP-binding protein are fused, forming a multi-domain protein with the membrane-spanning domain (MSD) and the nucleotide-binding domain (NBD).

Interactions and regulation (reference wiring, genes placed by orthology)
  Key: -> activation, -| inhibition, => induced expression, =| repressed expression, --- binding, -+- dissociation, ..> indirect effect, -/- lost interaction, ... state change.
  Capsular polysaccharide is linked to the complex of A6A11_03395 [kpsM] + A6A11_03390 [kpsT] + A6A11_03400 [kpsE] (relation type not given)
  4-Amino-5-hydroxymethyl-2-methylpyrimidine/N-Formyl-4-amino-5-aminomethyl-2-methylpyrimidine is linked to the complex of A6A11_04515 [thiZ] + A6A11_04520 [thiX] + A6A11_04525 [thiY] (relation type not given)
  L-Arginine is linked to the complex of A6A11_02145 [artP] + A6A11_02155 [artQ] + artM + A6A11_02150 [artI] (relation type not given)
  Spermidine/Putrescine is linked to the complex of A6A11_02800 [potA] + A6A11_02795 [potB] + A6A11_02790 [potC] + A6A11_00115 [potD]/A6A11_02780 [potD]/A6A11_02785 [potD] (relation type not given)
  Thiamine is linked to the complex of A6A11_02555 [thiQ] + A6A11_02545 [thiP] + A6A11_02540 [thiB] (relation type not given)
  Fe3+ is linked to the complex of A6A11_06170 [afuC] + A6A11_06165 [afuB] + A6A11_06160 [afuA] (relation type not given)
  Molybdate is linked to the complex of A6A11_04580 [modC] + modB + A6A11_04570 [modA] (relation type not given)
  Lipoprotein is linked to the complex of A6A11_06250 [lolD] + A6A11_06245 [lolC_E_F]/A6A11_06255 [lolC_E_F] (relation type not given)
  Lipopolysaccharide is linked to the complex of A6A11_06870 [lptB] + A6A11_03625 [lptG] + A6A11_03620 [lptF] (relation type not given)
  Heme is linked to the complex of A6A11_02325 [ccmA] + A6A11_02320 [ccmB] + A6A11_02315 [ccmC] (relation type not given)
  Maltose/Maltodextrin is linked to the complex of A6A11_09390 [malK]/A6A11_07195 [msmX] + malG + malF + A6A11_09385 [malE] (relation type not given)
  Betaine/Choline/L-Proline is linked to the complex of A6A11_06680 [proV] + A6A11_06685 [proW] (relation type not given)
  Galactose oligosaccharide/Cyclomaltodextrin/Maltodextrin is linked to A6A11_09390 [malK]/A6A11_07195 [msmX] (relation type not given)
  Melibiose/Raffinose/Isomaltotriose is linked to A6A11_07195 [msmX] (relation type not given)
  Mannitol/D-Sorbitol is linked to A6A11_09390 [malK]/A6A11_07195 [msmX] (relation type not given)
  D-Methionine is linked to the complex of A6A11_01400 [metN] + A6A11_01395 [metI] + metQ (relation type not given)
  Sucrose/Maltose/alpha,alpha-Trehalose is linked to A6A11_07195 [msmX] (relation type not given)
  Oligopeptide is linked to the complex of A6A11_08145 [oppF] + A6A11_08140 [oppD] + A6A11_08135 [oppC] + oppB + A6A11_08125 [oppA] (relation type not given)
  Dipeptide/Heme/5-Aminolevulinate is linked to the complex of dppF + A6A11_02235 [dppD] + A6A11_02230 [dppC] + A6A11_02225 [dppB] + A6A11_01795 [dppA]/A6A11_02220 [dppA] (relation type not given)
  alpha,alpha-Trehalose/Maltose is linked to A6A11_09390 [malK] (relation type not given)
  Cellobiose is linked to A6A11_07195 [msmX] (relation type not given)
  alpha-1,5-L-Arabinobiose/alpha-1,5-L-Arabinotriose/alpha-1,5-L-Arabinotetraose is linked to A6A11_07195 [msmX] (relation type not given)
  Chitobiose is linked to A6A11_07195 [msmX] (relation type not given)
  Phospholipid is linked to the complex of A6A11_06855 [mlaF] + A6A11_06850 [mlaE] + A6A11_06840 [mlaC] + A6A11_06845 [mlaD] + A6A11_06835 [mlaB] (relation type not given)
  D-Glucose/D-Mannose is linked to A6A11_07195 [msmX] (relation type not given)
  Zinc cation is linked to the complex of znuC + znuB + A6A11_07355 [znuA] (relation type not given)
  Fe2+/Manganese is linked to the complex of A6A11_04440 [sitB] + A6A11_04430 [sitD] + A6A11_04435 [sitC] + A6A11_04445 [sitA] (relation type not given)
  Methyl beta-D-galactoside is linked to the complex of A6A11_03275 [mglA] + A6A11_03280 [mglC] + A6A11_03270 [mglB] (relation type not given)
  AI-2/D-Ribose/D-Xylose is linked to the complex of A6A11_00750 [rbsA] group (A6A11_00750 [rbsA], A6A11_01260 [rbsA], A6A11_04785 [rbsA], A6A11_07990 [rbsA], A6A11_09050 [rbsA]) + A6A11_00755 [rbsC] group (A6A11_00755 [rbsC], A6A11_01255 [rbsC], A6A11_04780 [rbsC], A6A11_07995 [rbsC], A6A11_09045 [rbsC]) + A6A11_00760 [rbsB] group (A6A11_00760 [rbsB], A6A11_01250 [rbsB], A6A11_04775 [rbsB], A6A11_07985 [rbsB], A6A11_09040 [rbsB]) (relation type not given)
  myo-Inositol is linked to the complex of A6A11_03085 [inositol transport system ATP-binding protein] + A6A11_03090 [inositol transport system permease protein] + A6A11_03080 [inositol transport system substrate-binding protein] (relation type not given)

Genes
  A6A11_04525: thiamine biosynthesis protein [K15598]
  A6A11_04520: ABC transporter permease [K15599]
  A6A11_04515: phosphonate ABC transporter ATP-binding protein [K15600]
  A6A11_04570: molybdate ABC transporter substrate-binding protein [K02020]
  modB (A6A11_04575): molybdate ABC transporter permease [K02018]
  A6A11_04580: molybdenum ABC transporter ATP-binding protein [K02017; EC 7.3.2.5]
  A6A11_06160: iron ABC transporter substrate-binding protein [K02012]
  A6A11_06165: iron ABC transporter permease [K02011]
  A6A11_06170: ABC transporter [K02010; EC 7.2.2.7]
  A6A11_02540: thiamine ABC transporter substrate binding subunit [K02064]
  A6A11_02545: thiamine/thiamine pyrophosphate ABC transporter permease ThiP [K02063]
  A6A11_02555: thiamine ABC transporter, ATP-binding protein [K02062; EC 7.6.2.15]
  A6A11_00115: spermidine/putrescine ABC transporter substrate-binding protein [K11069]
  A6A11_02780: spermidine/putrescine ABC transporter substrate-binding protein [K11069]
  A6A11_02785: spermidine/putrescine ABC transporter substrate-binding protein [K11069]
  A6A11_02790: spermidine/putrescine ABC transporter permease PotC [K11070]
  A6A11_02795: spermidine/putrescine ABC transporter permease PotB [K11071]
  A6A11_02800: putrescine/spermidine ABC transporter ATP-binding protein [K11072; EC 7.6.2.11]
  A6A11_06685: glycine/betaine ABC transporter substrate-binding protein [K02001]
  A6A11_06680: hypothetical protein [K02000; EC 7.6.2.9]
  A6A11_09385: maltose ABC transporter substrate-binding protein MalE [K10108]
  malF (A6A11_09380): maltose transporter [K10109]
  malG (A6A11_09375): maltose transporter permease [K10110]
  A6A11_09390: maltose/maltodextrin transporter ATP-binding protein [K10111; EC 7.5.2.-]
  A6A11_07195: spermidine/putrescine ABC transporter ATP-binding protein [K10112; EC 7.5.2.-]
  A6A11_06840: hypothetical protein [K07323]
  A6A11_06845: outer membrane lipid asymmetry maintenance protein MlaD [K02067]
  A6A11_06850: ABC transporter permease [K02066]
  A6A11_06835: hypothetical protein [K07122]
  A6A11_06855: ABC transporter ATP-binding protein [K02065]
  A6A11_00760: LacI family transcriptional regulator [K10439]
  A6A11_01250: D-ribose ABC transporter substrate-binding protein RbsB [K10439]
  A6A11_04775: transcriptional regulator [K10439]
  A6A11_07985: LacI family transcriptional regulator [K10439]
  A6A11_09040: sugar ABC transporter substrate-binding protein [K10439]
  A6A11_00755: ribose ABC transporter permease [K10440]
  A6A11_01255: ribose ABC transporter permease [K10440]
  A6A11_04780: ribose ABC transporter permease [K10440]
  A6A11_07995: sugar ABC transporter [K10440]
  A6A11_09045: ABC transporter permease [K10440]
  A6A11_00750: D-xylose ABC transporter ATP-binding protein [K10441; EC 7.5.2.7]
  A6A11_01260: ribose ABC transporter ATP-binding protein RbsA [K10441; EC 7.5.2.7]
  A6A11_04785: D-xylose ABC transporter ATP-binding protein [K10441; EC 7.5.2.7]
  A6A11_07990: D-xylose ABC transporter ATP-binding protein [K10441; EC 7.5.2.7]
  A6A11_09050: sugar ABC transporter ATP-binding protein [K10441; EC 7.5.2.7]
  A6A11_01265: D-ribose pyranase [K06726; EC 5.4.99.62]
  A6A11_03270: methyl-galactoside ABC transporter substrate-binding protein [K10540]
  A6A11_03280: galactoside ABC transporter permease MglC [K10541]
  A6A11_03275: galactose/methyl galactoside ABC transporter ATP-binding protein MglA [K10542; EC 7.5.2.11]
  A6A11_03080: ATPase [K17213]
  A6A11_03090: sugar ABC transporter permease [K17214]
  A6A11_03085: D-ribose transporter ATP-binding protein [K17215]
  A6A11_02150: arginine ABC transporter substrate-binding protein [K09997]
  artM (A6A11_02160): arginine transporter permease subunit ArtM [K09998]
  A6A11_02155: ABC transporter [K09999]
  A6A11_02145: arginine ABC transporter ATP-binding protein ArtP [K10000; EC 7.4.2.1]
  metQ (A6A11_01390): DL-methionine transporter substrate-binding subunit [K02073]
  A6A11_01395: methionine ABC transporter permease [K02072]
  A6A11_01400: D-methionine ABC transporter, ATP-binding protein [K02071]
  A6A11_08125: oligopeptide ABC transporter substrate-binding protein OppA [K15580]
  oppB (A6A11_08130): oligopeptide transporter permease [K15581]
  A6A11_08135: peptide ABC transporter permease [K15582]
  A6A11_08140: oligopeptide ABC transporter ATP-binding protein OppD [K15583]
  A6A11_08145: oligopeptide ABC transporter ATP-binding protein OppF [K10823]
  A6A11_01795: peptide transporter [K12368]
  A6A11_02220: peptide transporter [K12368]
  A6A11_02225: peptide ABC transporter permease [K12369]
  A6A11_02230: dipeptide ABC transporter permease DppC [K12370]
  A6A11_02235: dipeptide ABC transporter ATP-binding protein [K12371]
  dppF (A6A11_02240): dipeptide ABC transporter ATP-binding protein [K12372]
  A6A11_03975: peptide ABC transporter substrate-binding protein [K19226]
  A6A11_03970: peptide ABC transporter permease [K19227]
  A6A11_03965: peptide ABC transporter permease [K19228]
  A6A11_03960: peptide ABC transporter ATP-binding protein [K19229]
  A6A11_03955: peptide ABC transporter ATP-binding protein [K19230]
  A6A11_07355: zinc ABC transporter substrate-binding protein [K09815]
  znuB (A6A11_04585): zinc ABC transporter permease [K09816]
  znuC (A6A11_04590): zinc ABC transporter ATP-binding protein ZnuC [K09817; EC 7.2.2.20]
  A6A11_04445: iron-binding protein [K11604]
  A6A11_04435: hypothetical protein [K11605]
  A6A11_04430: iron ABC transporter permease [K11606]
  A6A11_04440: iron ABC transporter permease [K11607]
  A6A11_03400: capsule biosynthesis protein [K10107]
  A6A11_03395: sugar ABC transporter permease [K09688]
  A6A11_03390: ATP-binding protein [K09689; EC 7.6.2.12]
  A6A11_06245: lipoprotein transporter subunit LolE [K09808]
  A6A11_06255: permease [K09808]
  A6A11_06250: lipoprotein releasing system, ATP-binding protein [K09810; EC 7.6.2.-]
  A6A11_02310: heme exporter protein CcmD [K02196]
  A6A11_02315: heme ABC transporter permease [K02195]
  A6A11_02320: heme exporter protein CcmB [K02194]
  A6A11_02325: heme ABC transporter ATP-binding protein CcmA [K02193; EC 7.6.2.5]
  A6A11_03620: LPS export ABC transporter permease LptF [K07091]
  A6A11_03625: lipopolysaccharide ABC transporter permease LptG [K11720]
  A6A11_06870: LPS export ABC transporter ATP-binding protein [K06861; EC 7.5.2.5]
  A6A11_08865: cell division protein FtsX [K09811]
  A6A11_08870: cell division ATP-binding protein FtsE [K09812]
  A6A11_00345: ABC transporter ATP-binding protein [K14698; EC 7.-.-.-]
  A6A11_00340: ABC transporter ATP-binding protein [K14699; EC 7.-.-.-]
  A6A11_06745: lipid ABC transporter permease/ATP-binding protein [K11085; EC 7.5.2.6]
  A6A11_03200: peptidase C39 [K11004]
  A6A11_04730: peptidase C39 [K11004]
  A6A11_08575: multidrug ABC transporter ATP-binding protein [K18893]
  A6A11_04375: cysteine/glutathione ABC transporter ATP-binding protein/permease CydC [K16012]
  A6A11_04380: thiol reductant ABC exporter subunit CydD [K16013]
  A6A11_00960: ABC transporter ATP-binding protein [K02471]
